3,4-dihydroxybenzoate biosynthesis in Bradyrhizobium icense

Class: Aromatic compound metabolism. Proteins placed by automatic annotation (unreviewed entries).

Sub-pathway: 3,4-dihydroxybenzoate from 3-dehydroquinate
Step 2 of 2: 3-dehydroshikimate dehydratase (EC 4.2.1.118). Genes: LMTR13_30140 (A0A1B1ULU3)
  3-dehydroshikimate = 3,4-dihydroxybenzoate + H2O [RHEA:24848]
